Fatty Acid Degradation in Maricaulis salignorans DSM 16077
Subsystem of EMBL GEMs Maricaulis salignorans DSM 16077, a genome-scale metabolic model of Maricaulis salignorans DSM 16077. It holds 3 reactions and 4 genes.
The model file names no subsystems; reactions are grouped by the subsystem or pathway that their identifiers have in BiGG, VMH, KEGG or MetaCyc, so a group may be only a fragment of its pathway.

1. Acyl-CoA dehydrogenase (butanoyl-CoA) (ACOAD1), EC 1.3.99.2
   Crotonoyl-CoA + H+ + Nicotinamide adenine dinucleotide - reduced -> Butanoyl-CoA + Nicotinamide adenine dinucleotide  (cytosol)
   Genes: WP_091765348.1 or WP_091767565.1

2. Acyl-CoA dehydrogenase (hexanoyl-CoA) (ACOAD2), EC 1.3.1.44
   H+ + Trans-Hex-2-enoyl-CoA + Nicotinamide adenine dinucleotide - reduced -> Hexanoyl-CoA (n-C6:0CoA) + Nicotinamide adenine dinucleotide  (cytosol)
   Genes: WP_091767565.1

3. Fatty acid  CoA ligase  tetradecanoate (FACOAL140)
   ATP + Coenzyme A + Tetradecanoate (n-C14:0) -> AMP + Diphosphate + Tetradecanoyl-CoA (n-C14:0CoA)  (cytosol)
   Genes: WP_091765317.1 or WP_091770474.1